Organism: Chaetops frenatus. Proteins placed by automatic annotation (unreviewed entries).

Sub-pathway: GDP-L-fucose from GDP-alpha-D-mannose
Step 2 of 2: GDP-L-fucose synthase (EC 1.1.1.271). Genes: Tsta3 (CHAFRE_R00925, A0A7L3DYV4)
  GDP-beta-L-fucose + NADP(+) = GDP-4-dehydro-alpha-D-rhamnose + NADPH + H(+) [RHEA:18885]

Pathway: GDP-L-fucose biosynthesis via de novo pathway (nucleotide-sugar biosynthesis) in Chaetops frenatus.
